MapMan bin: Protein modification > methylation > type-I arginine N-methyltransferase (PRMT10)
Species: Triticum aestivum
Database: MapMan bin assignment (PLAZA 5.0)
Identifier: 18.10.2
Parent bin: Protein modification > methylation

Genes assigned to this bin (3):
- LOC123088001 (protein arginine N-methyltransferase PRMT10)
- LOC123151859 (protein arginine N-methyltransferase PRMT10)
- LOC123168447 (protein arginine N-methyltransferase PRMT10)
